Protoheme biosynthesis in Roseospira marina

Class: Porphyrin-containing compound metabolism. Proteins placed by automatic annotation (unreviewed entries).

Sub-pathway: protoheme from protoporphyrin-IX
Step 1 of 1: protoporphyrin ferrochelatase (EC 4.98.1.1); coproporphyrin ferrochelatase (EC 4.99.1.9). Genes: hemH (F1188_07400, A0A5M6IEP7)
  heme b + 2 H(+) = protoporphyrin IX + Fe(2+) [RHEA:22584]
  Fe-coproporphyrin III + 2 H(+) = coproporphyrin III + Fe(2+) [RHEA:49572]
